UMP biosynthesis via de novo pathway in Morchella conica CCBAS932

Class: Pyrimidine metabolism. Proteins placed by automatic annotation (unreviewed entries).

Sub-pathway: (S)-dihydroorotate from bicarbonate
Step 2 of 3: aspartate carbamoyltransferase (EC 2.1.3.2); carbamoyl-phosphate synthase (glutamine-hydrolyzing) (EC 6.3.5.5); carbamoyl-phosphate synthase (ammonia) (EC 6.3.4.16); glutaminase (EC 3.5.1.2). Genes: P167DRAFT_605426 (A0A3N4KQF8)
  carbamoyl phosphate + L-aspartate = N-carbamoyl-L-aspartate + phosphate + H(+) [RHEA:20013]
  hydrogencarbonate + L-glutamine + 2 ATP + H2O = carbamoyl phosphate + L-glutamate + 2 ADP + phosphate + 2 H(+) [RHEA:18633]
  hydrogencarbonate + NH4(+) + 2 ATP = carbamoyl phosphate + 2 ADP + phosphate + 2 H(+) [RHEA:18029]
  L-glutamine + H2O = L-glutamate + NH4(+) [RHEA:15889]

Sub-pathway: UMP from orotate
Step 1 of 2: orotate phosphoribosyltransferase (EC 2.4.2.10). Genes: P167DRAFT_510409 (A0A3N4KGE3)
  orotidine 5'-phosphate + diphosphate = orotate + 5-phospho-alpha-D-ribose 1-diphosphate [RHEA:10380]
Step 2 of 2: orotidine-5'-phosphate decarboxylase (EC 4.1.1.23). Genes: P167DRAFT_502200 (A0A3N4L0G2)
  orotidine 5'-phosphate + H(+) = UMP + CO2 [RHEA:11596]

Not placed at a step:
Other members. Genes: P167DRAFT_521779 (A0A3N4KVB6), P167DRAFT_463359 (A0A3N4KYU6)
